MapMan bin: Nutrient uptake > metal homeostasis > reduction-based strategy uptake > metal ion-chelate reductase (FRO)
Species: Zoysia japonica ssp. nagirizaki
Database: MapMan bin assignment (PLAZA 5.0)
Identifier: 25.4.1.1
Parent bin: Nutrient uptake > metal homeostasis > reduction-based strategy uptake

Genes assigned to this bin (1):
- Zjn_sc00058.1.g01680.1.sm.mkhc
